Vesicle trafficking > anterograde trafficking > vesicle tethering > TRAPP-I tethering complex > component TRAPPC6/TRS33
Physcomitrium patens, MapMan bin assignment (MapMan store resource 542)

Identifier: 22.1.3.1.6
Parent bin: Vesicle trafficking > anterograde trafficking > vesicle tethering > TRAPP-I tethering complex

Genes assigned to this bin (2):
- pp3c13_13330v3.1
- pp3c4_10030v3.1
